Organism: Roseovarius bejariae. Proteins placed by automatic annotation (unreviewed entries).

Sub-pathway: 2-hydroxy-3-oxobutyl phosphate from D-ribulose 5-phosphate
Step 1 of 1: 3,4-dihydroxy-2-butanone-4-phosphate synthase (EC 4.1.99.12). Genes: ribB (FDP25_03415, A0A844CWI6)
  D-ribulose 5-phosphate = (2S)-2-hydroxy-3-oxobutyl phosphate + formate + H(+) [RHEA:18457]

Sub-pathway: 5-amino-6-(D-ribitylamino)uracil from GTP
Step 1 of 4: GTP cyclohydrolase II (EC 3.5.4.25). Genes: ribA (FDP25_02195, A0A844CG34)
  GTP + 4 H2O = 2,5-diamino-6-hydroxy-4-(5-phosphoribosylamino)-pyrimidine + formate + 2 phosphate + 3 H(+) [RHEA:23704]
Step 2 of 4: diaminohydroxyphosphoribosylaminopyrimidine deaminase (EC 3.5.4.26); 5-amino-6-(5-phosphoribosylamino)uracil reductase (EC 1.1.1.193). Genes: ribD (FDP25_13665, A0A844CSP7)
  2,5-diamino-6-hydroxy-4-(5-phosphoribosylamino)-pyrimidine + H2O + H(+) = 5-amino-6-(5-phospho-D-ribosylamino)uracil + NH4(+) [RHEA:21868]
  5-amino-6-(5-phospho-D-ribitylamino)uracil + NADP(+) = 5-amino-6-(5-phospho-D-ribosylamino)uracil + NADPH + H(+) [RHEA:17845]

Sub-pathway: riboflavin from 2-hydroxy-3-oxobutyl phosphate and 5-amino-6-(D-ribitylamino)uracil
Step 1 of 2: 6,7-dimethyl-8-ribityllumazine synthase (EC 2.5.1.78). Genes: ribH (FDP25_03420, A0A844CLY2)
  (2S)-2-hydroxy-3-oxobutyl phosphate + 5-amino-6-(D-ribitylamino)uracil = 6,7-dimethyl-8-(1-D-ribityl)lumazine + phosphate + 2 H2O + H(+) [RHEA:26152]

Pathway: riboflavin biosynthesis (cofactor biosynthesis) in Roseovarius bejariae.
